Aco011352 targets
Ananas comosus, PlantRegMap

Method: promoter scan with the factor's binding motif, no further support

Genes with the motif in their promoter (308):
Aco009173 Aco004729 Aco024595 Aco026201 Aco003469 Aco007430 Aco002712 Aco026903 Aco005547 Aco009919 Aco005156 Aco008060 Aco003944 Aco010705 Aco012458 Aco010078 Aco011499 Aco016650 Aco000786 Aco028406 Aco020562 Aco003988 Aco007977 Aco031719 Aco000452
Aco013589 Aco004996 Aco008371 Aco010149 Aco009248 Aco023684 Aco009461 Aco001167 Aco016167 Aco021016 Aco012278 Aco011024 Aco011477 Aco021965 Aco017105 Aco015399 Aco025425 Aco014402 Aco014579 Aco014512 Aco014640 Aco011152 Aco007512 Aco021307 Aco010753
Aco006157 Aco020534 Aco023759 Aco018364 Aco029493 Aco007338 Aco018535 Aco030435 Aco009482 Aco005955 Aco022914 Aco001251 Aco028557 Aco031545 Aco003064 Aco000078 Aco027352 Aco009225 Aco006774 Aco005555 Aco005831 Aco010800 Aco008262 Aco013078 Aco008470
Aco009224 Aco028853 Aco024523 Aco018357 Aco006295 Aco010577 Aco020282 Aco008186 Aco003497 Aco016571 Aco017788 Aco003660 Aco028490 Aco017098 Aco003315 Aco011566 Aco008372 Aco004178 Aco008611 Aco009250 Aco010928 Aco014682 Aco005010 Aco014586 Aco003709
Aco005411 Aco011040 Aco010172 Aco001194 Aco008932 Aco014245 Aco006657 Aco010846 Aco000488 Aco009003 Aco017095 Aco015489 Aco004100 Aco011871 Aco029698 Aco019864 Aco022779 Aco020527 Aco008378 Aco016590 Aco006054 Aco011690 Aco001915 Aco001452 Aco013634
Aco004214 Aco006761 Aco016318 Aco023675 Aco014290 Aco009606 Aco016064 Aco021865 Aco009292 Aco000903 Aco000960 Aco026490 Aco005196 Aco009053 Aco027486 Aco014313 Aco024571 Aco006572 Aco016548 Aco013519 Aco011942 Aco006447 Aco030048 Aco026570 Aco015559
Aco016742 Aco025426 Aco007179 Aco027977 Aco012943 Aco004917 Aco007359 Aco015646 Aco010620 Aco003880 Aco013275 Aco002102 Aco001734 Aco023563 Aco019881 Aco019079 Aco006063 Aco014098 Aco004002 Aco006340 Aco018907 Aco002033 Aco004688 Aco007374 Aco028685
Aco019972 Aco018570 Aco005155 Aco014010 Aco006497 Aco003788 Aco018039 Aco020502 Aco026496 Aco012988 Aco014713 Aco002280 Aco014457 Aco011167 Aco031149 Aco021335 Aco015145 Aco010957 Aco028953 Aco000704 Aco017225 Aco001183 Aco012944 Aco020123 Aco009291
Aco017688 Aco001002 Aco004584 Aco030744 Aco006436 Aco024738 Aco013695 Aco011770 Aco013508 Aco009219 Aco013888 Aco016275 Aco012018 Aco002163 Aco011065 Aco010597 Aco023734 Aco005844 Aco024137 Aco014826 Aco011915 Aco026036 Aco013450 Aco026673 Aco004547
Aco016027 Aco022227 Aco023507 Aco000772 Aco025497 Aco017903 Aco013627 Aco030225 Aco019512 Aco006378 Aco007879 Aco016271 Aco000577 Aco013038 Aco014855 Aco020044 Aco004480 Aco005661 Aco031475 Aco011839 Aco010795 Aco028387 Aco014725 Aco013942 Aco026757
Aco006790 Aco000306 Aco012041 Aco009905 Aco024005 Aco028861 Aco007189 Aco004630 Aco016428 Aco005667 Aco015709 Aco006938 Aco014257 Aco023645 Aco011329 Aco011590 Aco001913 Aco001336 Aco022464 Aco012850 Aco021749 Aco002920 Aco029153 Aco003379 Aco019436
Aco003353 Aco013723 Aco018665 Aco021289 Aco008363 Aco027132 Aco017807 Aco006939 Aco010114 Aco027762 Aco004955 Aco019226 Aco013499 Aco003360 Aco005666 Aco010518 Aco003504 Aco001568 Aco020735 Aco005160 Aco012905 Aco016682 Aco001080 Aco020541 Aco010772
Aco016773 Aco018312 Aco030956 Aco002118 Aco008801 Aco024114 Aco006089 Aco023254
